L-threonine biosynthesis in Medicago truncatula

Class: Amino-acid biosynthesis. Proteins placed by automatic annotation (unreviewed entries).

Sub-pathway: L-threonine from L-aspartate
Step 1 of 5: aspartate kinase (EC 2.7.2.4). Genes: MTR_7g083920 (G7KX84), MTR_6g033260 (A0A072U7H8)
  L-aspartate + ATP = 4-phospho-L-aspartate + ADP [RHEA:23776]
Step 1 of 5: aspartate kinase (EC 2.7.2.4); homoserine dehydrogenase (EC 1.1.1.3). Genes: MTR_3g084500 (G7JAT7), MTR_8g083210 (G7LH36)
  L-aspartate + ATP = 4-phospho-L-aspartate + ADP [RHEA:23776]
  L-homoserine + NADP(+) = L-aspartate 4-semialdehyde + NADPH + H(+) [RHEA:15761]
Step 2 of 5: aspartate-semialdehyde dehydrogenase (EC 1.2.1.11). Genes: MTR_8g105860 (G7LBH4)
  L-aspartate 4-semialdehyde + phosphate + NADP(+) = 4-phospho-L-aspartate + NADPH + H(+) [RHEA:24284]
Step 3 of 5: homoserine dehydrogenase (EC 1.1.1.3). Genes: MTR_3g079330 (B7FM35), I3SI39
  L-homoserine + NADP(+) = L-aspartate 4-semialdehyde + NADPH + H(+) [RHEA:15761]
Step 4 of 5: homoserine kinase (EC 2.7.1.39). Genes: MTR_5g099180 (G7KFG1), I3SM27, A0A097PK96
  L-homoserine + ATP = O-phospho-L-homoserine + ADP + H(+) [RHEA:13985]
Step 5 of 5: threonine synthase (EC 4.2.3.1). Genes: MTR_2g099510 (G7IS24), MTR_4g125700 (A0A072UTS3)
  O-phospho-L-homoserine + H2O = L-threonine + phosphate [RHEA:10840]

Not placed at a step:
Other members. Genes: A0A0C3VJL8
